# Oxidative phosphorylation - Candidate division WWE3 bacterium RAAC2_WWE3_1
KEGG pathway wwe00190
Organism: Candidate division WWE3 bacterium RAAC2_WWE3_1 (Prokaryotes > Bacteria > Bacteria incertae sedis > Bacteria candidate phyla)
Genes are placed on KEGG's reference pathway by orthology. The organism may not use every step.
Class: Metabolism > Energy metabolism

## Genes
- P147_WWE3C01G0565: hypothetical protein [K02111; EC 7.1.2.2, 7.2.2.1]
- P147_WWE3C01G0563: hypothetical protein [K02112; EC 7.1.2.2, 7.2.2.1]
- atpG (P147_WWE3C01G0564): ATP synthase F0F1 subunit gamma [K02115]
- P147_WWE3C01G0562: hypothetical protein [K02114]
